Pathway: Glycerolipid metabolism - Lysinibacillus sphaericus
KEGG pathway lsp00561
Organism: Lysinibacillus sphaericus (Prokaryotes > Bacteria > Bacilli > Lysinibacillus)
Derived from the reference map by orthology, which does not show that the pathway is active here.
Class: Metabolism > Lipid metabolism

Reactions:
1-Acyl-sn-glycerol 3-phosphate => Phosphatidate. Phosphatidate + CoA <=> 1-Acyl-sn-glycerol 3-phosphate + Acyl-CoA (R02241, EC 2.3.1.51). Catalysed by 1-acyl-sn-glycerol-3-phosphate acyltransferase: yhdO (Bsph_4396).
Glycerol => sn-Glycerol 3-phosphate. ATP + Glycerol <=> ADP + sn-Glycerol 3-phosphate (R00847, EC 2.7.1.30). Catalysed by glycerol kinase: glpK (Bsph_0242), Bsph_1657.
Acyl phosphate + sn-Glycerol 3-phosphate => 1-Acyl-sn-glycerol 3-phosphate. Acyl phosphate + sn-Glycerol 3-phosphate <=> 1-Acyl-sn-glycerol 3-phosphate + Orthophosphate (R12241, EC 2.3.1.275). Catalysed by acyl phosphate:glycerol-3-phosphate acyltransferase: Bsph_0839, Bsph_1910, Bsph_3020.
1,2-Diacyl-sn-glycerol => Phosphatidate. ATP + 1,2-Diacyl-sn-glycerol <=> ADP + Phosphatidate (R02240, EC 2.7.1.107). Catalysed by diacylglycerol kinase (ATP): Bsph_0232.
Diglucosyldiacylglycerol => Glycerophosphoglycoglycerolipid. Phosphatidylglycerol + Diglucosyldiacylglycerol <=> 1,2-Diacyl-sn-glycerol + Glycerophosphoglycoglycerolipid (R05081, EC 2.7.8.20). Catalysed by lipoteichoic acid synthase: yqgS (Bsph_3622), Bsph_4004.
alpha-Kojibiosyldiacylglycerol => Glycerophosphoglycoglycerolipid. Phosphatidylglycerol + alpha-Kojibiosyldiacylglycerol <=> 1,2-Diacyl-sn-glycerol + Glycerophosphoglycoglycerolipid (R10849, EC 2.7.8.20). Catalysed by lipoteichoic acid synthase: yqgS, Bsph_4004.
D-Glyceraldehyde <=> D-Glycerate. D-Glyceraldehyde + NAD+ + H2O <=> D-Glycerate + NADH + H+ (R01752, EC 1.2.1.3). Catalysed by aldehyde dehydrogenase (NAD+): Bsph_0114, Bsph_1280, Bsph_1812, Bsph_2215.
D-Glycerate => 2-Phospho-D-glycerate. D-Glycerate + ATP <=> 2-Phospho-D-glycerate + ADP (R08572, EC 2.7.1.165). Catalysed by glycerate 2-kinase: Bsph_0381.
Acyl-[acyl-carrier protein] => Acyl phosphate. Acyl-[acyl-carrier protein] + Orthophosphate <=> Acyl phosphate + Acyl-carrier protein (R12240, EC 2.3.1.274). Catalysed by phosphate acyltransferase: plsX (Bsph_1516).
